Organism: Planomicrobium soli. Proteins placed by automatic annotation (unreviewed entries).

Member: 3-hydroxyacyl-CoA dehydrogenase (EC 1.1.1.35). Genes: B0H99_11063 (A0A2P8GG57)
  a (3S)-3-hydroxyacyl-CoA + NAD(+) = a 3-oxoacyl-CoA + NADH + H(+) [RHEA:22432]

Pathway: fatty acid beta-oxidation (lipid metabolism) in Planomicrobium soli.
